Pathway: Amino sugar and nucleotide sugar metabolism - Ligilactobacillus murinus
KEGG pathway lmur00520
Organism: Ligilactobacillus murinus (Prokaryotes > Bacteria > Bacilli > Ligilactobacillus)
The steps and any description are KEGG's general ones. This genome's genes are matched to them by orthology.
Only part of this genome's gene assignments is listed here.
Class: Metabolism > Glycan biosynthesis and metabolism

## UDP-MurNAc biosynthesis, Fru-6P => UDP-MurNAc (module M00995, complete in this genome)
1. D-Fructose 6-phosphate => D-Glucosamine 6-phosphate. L-Glutamine + D-Fructose 6-phosphate <=> L-Glutamate + D-Glucosamine 6-phosphate (R00768, EC 2.6.1.16). Catalysed by glutamine---fructose-6-phosphate transaminase (isomerizing): glmS (CPS94_10920).
2. D-Glucosamine 6-phosphate <=> alpha-D-Glucosamine 1-phosphate. alpha-D-Glucosamine 1-phosphate <=> D-Glucosamine 6-phosphate (R02060, EC 5.4.2.10). Catalysed by phosphoglucosamine mutase: CPS94_06200.
3. alpha-D-Glucosamine 1-phosphate => N-Acetyl-alpha-D-glucosamine 1-phosphate. Acetyl-CoA + alpha-D-Glucosamine 1-phosphate <=> CoA + N-Acetyl-alpha-D-glucosamine 1-phosphate (R05332, EC 2.3.1.157). Catalysed by bifunctional UDP-N-acetylglucosamine pyrophosphorylase / glucosamine-1-phosphate N-acetyltransferase: CPS94_00795.
4. N-Acetyl-alpha-D-glucosamine 1-phosphate => UDP-N-acetyl-alpha-D-glucosamine. UTP + N-Acetyl-alpha-D-glucosamine 1-phosphate <=> Diphosphate + UDP-N-acetyl-alpha-D-glucosamine (R00416, EC 2.7.7.23). Catalysed by bifunctional UDP-N-acetylglucosamine pyrophosphorylase / glucosamine-1-phosphate N-acetyltransferase: CPS94_00795.
5. UDP-N-acetyl-alpha-D-glucosamine => UDP-N-acetyl-3-(1-carboxyvinyl)-D-glucosamine. Phosphoenolpyruvate + UDP-N-acetyl-alpha-D-glucosamine <=> UDP-N-acetyl-3-(1-carboxyvinyl)-D-glucosamine + Orthophosphate (R00660, EC 2.5.1.7). Catalysed by UDP-N-acetylglucosamine 1-carboxyvinyltransferase: CPS94_00890, murA (CPS94_05165).
6. UDP-N-acetyl-3-(1-carboxyvinyl)-D-glucosamine => UDP-N-acetylmuramate. UDP-N-acetylmuramate + NAD+ <=> UDP-N-acetyl-3-(1-carboxyvinyl)-D-glucosamine + NADH + H+ (R03191, EC 1.3.1.98). Catalysed by UDP-N-acetylmuramate dehydrogenase: CPS94_06220. Alternatively: UDP-N-acetylmuramate + NADP+ <=> UDP-N-acetyl-3-(1-carboxyvinyl)-D-glucosamine + NADPH + H+ (R03192, EC 1.3.1.98). Catalysed by UDP-N-acetylmuramate dehydrogenase: CPS94_06220.

## UDP-Glc biosynthesis, Glc => UDP-Glc (module M00549, complete in this genome)
1. alpha-D-Glucose => alpha-D-Glucose 6-phosphate. ATP + alpha-D-Glucose <=> ADP + alpha-D-Glucose 6-phosphate (R01786, EC 2.7.1.2). Catalysed by glucokinase: CPS94_04340.
2. alpha-D-Glucose 6-phosphate <=> D-Glucose 1-phosphate. D-Glucose 1-phosphate <=> alpha-D-Glucose 6-phosphate (R00959, EC 5.4.2.2). Catalysed by phosphoglucomutase: CPS94_01555.
3. D-Glucose 1-phosphate <=> UDP-glucose. UTP + D-Glucose 1-phosphate <=> Diphosphate + UDP-glucose (R00289, EC 2.7.7.9). Catalysed by UTP--glucose-1-phosphate uridylyltransferase: galU (CPS94_06490).

## UDP-Gal biosynthesis, Gal => UDP-Gal (module M00554, complete in this genome)
1. alpha-D-Galactose => alpha-D-Galactose 1-phosphate. ATP + alpha-D-Galactose <=> ADP + alpha-D-Galactose 1-phosphate (R01092, EC 2.7.1.6). Catalysed by galactokinase: CPS94_05600.
2. alpha-D-Galactose 1-phosphate <=> UDP-alpha-D-galactose. UDP-glucose + alpha-D-Galactose 1-phosphate <=> D-Glucose 1-phosphate + UDP-alpha-D-galactose (R00955, EC 2.7.7.12). Catalysed by UDPglucose--hexose-1-phosphate uridylyltransferase: galT (CPS94_05595).

## UDP-Galf biosynthesis, UDP-Glc => UDP-Galf (module M01004, complete in this genome)
1. UDP-glucose <=> UDP-alpha-D-galactose (R00291, EC 5.1.3.2). Catalysed by UDP-glucose 4-epimerase: galE (CPS94_10720).
2. UDP-alpha-D-galactose <=> UDP-alpha-D-galactofuranose (R00505, EC 5.4.99.9). Catalysed by UDP-galactopyranose mutase: glf (CPS94_09560).

## Further reactions
  D-Fructose 6-phosphate <=> D-Mannose 6-phosphate. D-Mannose 6-phosphate <=> D-Fructose 6-phosphate (R00772, EC 5.3.1.8). Catalysed by mannose-6-phosphate isomerase: manA (CPS94_05380).
  D-Glucosamine 6-phosphate => D-Fructose 6-phosphate. D-Glucosamine 6-phosphate + H2O <=> D-Fructose 6-phosphate + Ammonia (R00765, EC 3.5.99.6). Catalysed by glucosamine-6-phosphate deaminase: CPS94_10635.
  UDP-N-acetyl-alpha-D-glucosamine <=> UDP-N-acetyl-D-mannosamine (R00420, EC 5.1.3.14). Catalysed by UDP-N-acetylglucosamine 2-epimerase (non-hydrolysing): CPS94_06510.
  N-Acetyl-D-mannosamine 6-phosphate <=> N-Acetyl-D-glucosamine 6-phosphate. N-Acetyl-D-glucosamine 6-phosphate <=> N-Acetyl-D-mannosamine 6-phosphate (R02087, EC 5.1.3.9). Catalysed by N-acylglucosamine-6-phosphate 2-epimerase: CPS94_07465, CPS94_10065.
  N-Acetyl-D-glucosamine 6-phosphate => D-Glucosamine 6-phosphate. N-Acetyl-D-glucosamine 6-phosphate + H2O <=> D-Glucosamine 6-phosphate + Acetate (R02059, EC 3.5.1.25). Catalysed by N-acetylglucosamine-6-phosphate deacetylase: nagA (CPS94_07040), nagA (CPS94_07280).
  alpha-D-Glucose 6-phosphate <=> beta-D-Fructose 6-phosphate (R02740, EC 5.3.1.9). Catalysed by glucose-6-phosphate isomerase: CPS94_06065.
  alpha-D-Glucose 6-phosphate <=> D-Fructose 6-phosphate (R13199, EC 5.3.1.9). Catalysed by glucose-6-phosphate isomerase: CPS94_06065.
  D-Glucose 1-phosphate <=> ADP-glucose. ATP + D-Glucose 1-phosphate <=> Diphosphate + ADP-glucose (R00948, EC 2.7.7.27). Catalysed by glucose-1-phosphate adenylyltransferase: glgD (CPS94_06170), CPS94_06175.
  D-Glucose 1-phosphate => dTDP-glucose. dTTP + D-Glucose 1-phosphate <=> Diphosphate + dTDP-glucose (R02328, EC 2.7.7.24). Catalysed by glucose-1-phosphate thymidylyltransferase: CPS94_09110, rfbA (CPS94_09655).
  UDP-L-arabinose <=> UDP-L-arabinofuranose (R09009, EC 5.4.99.9). Catalysed by UDP-galactopyranose mutase: glf.
  D-Mannose => D-Mannose 6-phosphate. Protein N(pi)-phospho-L-histidine + D-Mannose <=> Protein histidine + D-Mannose 6-phosphate (R02630, EC 2.7.1.191). Catalysed by mannose PTS system EIIA component: CPS94_07290, CPS94_08110; mannose PTS system EIIAB component: CPS94_08100, CPS94_08105.
  D-Fructose => D-Fructose 6-phosphate. ATP + D-Fructose <=> ADP + D-Fructose 6-phosphate (R00760, EC 2.7.1.4). Catalysed by fructokinase: CPS94_09870.
  D-Glucose => alpha-D-Glucose 6-phosphate. Protein N(pi)-phospho-L-histidine + D-Glucose <=> Protein histidine + alpha-D-Glucose 6-phosphate (R02738, EC 2.7.1.199). Catalysed by glucose PTS system EIICB or EIICBA component: CPS94_07470.

## Modules complete in this genome
  UDP-Glc biosynthesis, Glc => UDP-Glc (M00549)
  UDP-Gal biosynthesis, Gal => UDP-Gal (M00554)
  UDP-GlcNAc biosynthesis, prokaryotes, Fru-6P => UDP-GlcNAc (M00909)
  UDP-MurNAc biosynthesis, Fru-6P => UDP-MurNAc (M00995)
  UDP-Galf biosynthesis, UDP-Glc => UDP-Galf (M01004)
